Organism: Cathartes aura. Proteins placed by automatic annotation (unreviewed entries).

Member: glycine hydroxymethyltransferase (EC 2.1.2.1). Genes: N323_11011 (A0A091L7A0), N323_05407 (A0A091LGC8)
  (6R)-5,10-methylene-5,6,7,8-tetrahydrofolate + glycine + H2O = (6S)-5,6,7,8-tetrahydrofolate + L-serine [RHEA:15481]

Pathway: tetrahydrofolate interconversion (one-carbon metabolism) in Cathartes aura.
